FAD biosynthesis in Raineyella fluvialis

Class: Cofactor biosynthesis. Proteins placed by automatic annotation (unreviewed entries).

Sub-pathway: FAD from FMN
Step 1 of 1: FAD synthase (EC 2.7.7.2); riboflavin kinase (EC 2.7.1.26). Genes: Rai3103_16355 (A0A5Q2FDP6)
  FMN + ATP + H(+) = FAD + diphosphate [RHEA:17237]
  riboflavin + ATP = FMN + ADP + H(+) [RHEA:14357]
